# ORUFI04G19390 targets

Organism: Oryza rufipogon
Source: PlantRegMap
Method: promoter scan with the factor's binding motif, no further support

Genes with the motif in their promoter (545):
ORUFI09G08250, ORUFI07G19970, ORUFI07G22050, ORUFI03G24390, ORUFI07G18800, ORUFI11G17710, ORUFI10G09400, ORUFI08G08960, ORUFI08G20370, EPlORUG00000000243, ORUFI02G19990, ORUFI01G25290, ORUFI04G00090, ORUFI12G07250, ORUFI05G05310, ORUFI05G02030, ORUFI10G19600, ORUFI03G11110, ORUFI06G29420, ORUFI11G02410, ORUFI01G04670, ORUFI02G02950, ORUFI01G22360, ORUFI02G24680, ORUFI02G39260,
ORUFI05G18230, ORUFI10G19270, ORUFI02G34200, ORUFI01G05920, ORUFI03G25600, ORUFI04G14530, EPlORUG00000000226, ORUFI01G06320, ORUFI04G00410, ORUFI07G03470, ORUFI04G12450, ORUFI01G25090, ORUFI01G04420, ORUFI08G19330, ORUFI11G20280, ORUFI11G15600, ORUFI07G04300, EPlORUG00000000988, ORUFI05G21900, ORUFI03G40050, ORUFI05G22000, ORUFI02G13610, ORUFI01G25280, ORUFI02G38050, ORUFI07G03340,
EPlORUG00000000985, ORUFI03G13780, ORUFI06G09440, ORUFI04G01740, ORUFI02G14040, ORUFI01G27190, ORUFI08G05740, ORUFI08G12600, ORUFI06G21710, ORUFI09G11340, ORUFI08G19360, ORUFI01G12120, ORUFI01G28490, ORUFI12G07850, ORUFI06G03440, ORUFI05G07380, ORUFI01G43120, ORUFI01G31840, ORUFI05G27160, ORUFI06G11120, ORUFI05G06300, ORUFI02G32680, ORUFI05G00780, ORUFI02G07730, ORUFI05G22120,
ORUFI04G15450, ORUFI08G11960, ORUFI08G05660, ORUFI10G19470, ORUFI02G25760, ORUFI02G37390, ORUFI07G11830, ORUFI11G03820, ORUFI01G33320, ORUFI03G04660, ORUFI04G03220, ORUFI04G19320, ORUFI10G06220, ORUFI07G13550, ORUFI11G10140, ORUFI06G00190, ORUFI04G26200, ORUFI08G21420, ORUFI03G36720, ORUFI10G02150, ORUFI05G12000, ORUFI04G18720, ORUFI02G00970, ORUFI02G16840, ORUFI01G11120,
ORUFI01G44220, ORUFI05G18060, ORUFI09G20830, ORUFI10G02720, ORUFI02G01950, ORUFI08G24700, ORUFI12G11430, ORUFI12G03270, EPlORUG00000001729, EPlORUG00000000585, ORUFI04G08110, ORUFI01G00680, ORUFI01G24400, ORUFI11G07460, ORUFI05G16700, ORUFI09G09780, ORUFI06G02930, ORUFI01G45230, ORUFI06G06220, ORUFI08G01720, ORUFI12G00400, ORUFI12G21430, ORUFI02G24690, ORUFI10G15340, ORUFI11G17600,
ORUFI01G35720, ORUFI11G16580, ORUFI01G46820, ORUFI05G02560, ORUFI04G18380, ORUFI05G22010, ORUFI07G28090, ORUFI12G04380, ORUFI01G01880, ORUFI10G12830, ORUFI12G10620, ORUFI06G04800, ORUFI06G14590, ORUFI01G08800, ORUFI01G25460, ORUFI06G03920, ORUFI01G06730, ORUFI07G05060, ORUFI05G14120, ORUFI04G28400, ORUFI04G14340, ORUFI07G28400, ORUFI02G21830, ORUFI04G02720, ORUFI10G00630,
ORUFI11G25330, ORUFI12G02220, ORUFI12G09870, ORUFI05G16330, EPlORUG00000002801, ORUFI01G27960, ORUFI12G14340, ORUFI03G02500, ORUFI07G11300, ORUFI02G11160, ORUFI08G24570, ORUFI03G36030, ORUFI04G30970, ORUFI09G10440, ORUFI11G03590, ORUFI03G13010, ORUFI04G28660, ORUFI04G26910, ORUFI02G02550, ORUFI04G05220, ORUFI01G02580, ORUFI08G10440, ORUFI05G05320, ORUFI02G03620, ORUFI07G28370,
ORUFI08G14000, ORUFI07G09780, ORUFI02G39430, ORUFI01G07320, ORUFI08G19160, ORUFI05G08930, ORUFI06G21570, ORUFI02G18610, ORUFI08G09580, ORUFI10G20910, ORUFI04G25070, ORUFI01G49240, ORUFI02G32600, ORUFI01G38640, ORUFI01G12030, ORUFI02G07640, ORUFI01G08040, ORUFI01G28040, ORUFI03G31730, ORUFI06G28880, ORUFI05G21790, ORUFI04G08130, ORUFI01G44060, ORUFI08G06380, ORUFI01G21050,
ORUFI11G13980, ORUFI01G09850, ORUFI02G23010, ORUFI02G06770, ORUFI06G07640, EPlORUG00000000425, ORUFI01G47040, ORUFI05G07880, ORUFI12G21350, ORUFI03G20200, ORUFI06G02720, ORUFI06G29510, ORUFI09G16170, ORUFI03G32370, ORUFI07G09340, ORUFI05G04680, ORUFI12G19630, ORUFI07G03650, ORUFI08G22700, ORUFI03G32300, ORUFI09G17290, ORUFI12G14800, ORUFI01G41170, ORUFI04G21640, ORUFI01G08480,
ORUFI06G01530, ORUFI05G13580, EPlORUG00000002501, ORUFI02G13850, EPlORUG00000002334, ORUFI04G09430, ORUFI04G26070, ORUFI01G04960, ORUFI01G43600, ORUFI06G01100, ORUFI03G02720, ORUFI04G29530, ORUFI01G04970, ORUFI11G11130, EPlORUG00000001653, ORUFI05G05130, ORUFI03G43270, ORUFI01G14500, ORUFI03G38520, ORUFI08G09260, ORUFI07G21710, ORUFI03G07270, ORUFI04G27270, ORUFI06G12000, ORUFI02G39460,
ORUFI03G24400, ORUFI06G24640, ORUFI04G13670, ORUFI02G36300, ORUFI09G20450, ORUFI12G14370, ORUFI11G09090, ORUFI04G16900, ORUFI08G15920, ORUFI03G01970, ORUFI03G43710, ORUFI08G14830, ORUFI02G01250, ORUFI01G44230, ORUFI10G01320, ORUFI04G27110, ORUFI09G10340, ORUFI01G39550, ORUFI03G31740, ORUFI12G18620, ORUFI02G10070, ORUFI11G04080, ORUFI12G01770, ORUFI09G08620, ORUFI01G04240,
ORUFI06G06440, ORUFI02G20330, ORUFI08G11950, ORUFI07G21860, ORUFI06G25920, ORUFI06G20270, ORUFI03G14540, ORUFI04G01580, ORUFI12G16740, ORUFI01G00060, ORUFI06G10130, ORUFI11G05390, ORUFI09G15130, ORUFI03G11740, ORUFI07G26300, ORUFI01G44730, ORUFI01G31140, ORUFI12G15410, ORUFI09G17010, ORUFI08G22840, ORUFI08G04980, ORUFI05G04390, ORUFI02G18890, ORUFI08G11620, ORUFI11G18160,
ORUFI04G19580, ORUFI04G00700, ORUFI03G43540, ORUFI05G15510, ORUFI01G34680, ORUFI08G21520, ORUFI07G26160, ORUFI04G11000, ORUFI01G13660, ORUFI12G21440, ORUFI01G40880, ORUFI03G24880, ORUFI03G42120, EPlORUG00000001186, ORUFI10G08760, EPlORUG00000002186, ORUFI04G11710, ORUFI05G27490, ORUFI04G13500, ORUFI11G19880, ORUFI02G09590, ORUFI02G21930, ORUFI03G16010, ORUFI01G37800, ORUFI09G04800,
ORUFI11G03630, ORUFI02G29090, ORUFI11G11220, ORUFI09G00040, ORUFI07G08880, ORUFI12G11090, ORUFI05G16850, ORUFI08G23280, ORUFI05G13570, ORUFI01G44600, ORUFI01G38390, ORUFI07G19690, ORUFI06G01840, ORUFI06G19950, ORUFI12G21020, ORUFI06G22620, ORUFI07G08650, ORUFI11G03840, ORUFI11G23560, EPlORUG00000002957, ORUFI05G20390, ORUFI02G34150, ORUFI09G01410, ORUFI04G27100, ORUFI09G18320,
ORUFI01G12840, ORUFI06G11940, ORUFI09G09520, ORUFI06G06190, ORUFI12G12240, ORUFI01G29910, ORUFI03G02460, ORUFI01G16130, ORUFI10G17670, ORUFI07G01720, ORUFI03G07220, ORUFI07G00930, ORUFI03G31930, ORUFI03G08870, ORUFI10G06210, ORUFI02G35320, ORUFI03G28000, ORUFI11G18040, EPlORUG00000002448, ORUFI11G09640, ORUFI12G04340, ORUFI06G28240, ORUFI06G22420, ORUFI04G14730, ORUFI11G18660,
ORUFI05G21260, ORUFI02G31320, ORUFI06G19830, ORUFI08G17150, ORUFI01G39810, ORUFI04G06630, ORUFI01G46790, ORUFI01G02750, ORUFI07G06230, ORUFI05G06830, ORUFI08G22540, ORUFI12G16190, ORUFI08G22570, ORUFI05G22560, ORUFI03G34940, ORUFI06G21310, ORUFI02G01260, ORUFI05G19810, ORUFI07G12000, ORUFI10G19050, ORUFI10G03740, ORUFI06G24780, ORUFI03G30140, ORUFI06G22130, EPlORUG00000003023,
ORUFI09G17570, ORUFI02G35730, ORUFI02G06700, EPlORUG00000000612, ORUFI09G17440, ORUFI03G35080, ORUFI03G17310, ORUFI03G07280, ORUFI12G10300, ORUFI08G08440, ORUFI04G30910, ORUFI03G30860, ORUFI08G15230, ORUFI03G25970, ORUFI01G38550, ORUFI09G13600, ORUFI01G39160, ORUFI01G47920, EPlORUG00000002860, ORUFI04G22080, ORUFI05G07730, ORUFI11G08670, EPlORUG00000003207, EPlORUG00000000986, ORUFI03G19220,
ORUFI05G04030, ORUFI09G17560, ORUFI05G21300, ORUFI09G12280, ORUFI04G21870, ORUFI07G02620, ORUFI02G38060, ORUFI09G09920, ORUFI07G07840, ORUFI01G16460, ORUFI10G05500, ORUFI05G07350, ORUFI04G06590, ORUFI01G06340, ORUFI09G02570, ORUFI11G19800, ORUFI03G36980, ORUFI11G09710, ORUFI02G30650, ORUFI11G00970, ORUFI06G10220, ORUFI08G22010, ORUFI03G06030, ORUFI11G08790, EPlORUG00000000987,
ORUFI09G21630, ORUFI03G31600, ORUFI03G03900, ORUFI01G32710, ORUFI07G24990, ORUFI06G03800, ORUFI05G04080, ORUFI11G22210, ORUFI02G22320, ORUFI05G20170, ORUFI05G19460, ORUFI01G02760, ORUFI03G41630, ORUFI01G04820, ORUFI03G40320, ORUFI02G23420, ORUFI11G22940, ORUFI03G22170, ORUFI03G00880, ORUFI08G03390, EPlORUG00000001901, ORUFI03G41040, ORUFI03G30960, ORUFI04G28610, ORUFI06G19610,
ORUFI09G17810, ORUFI03G16540, ORUFI02G01180, ORUFI06G08750, ORUFI10G05590, ORUFI05G28540, ORUFI08G25110, ORUFI01G34100, ORUFI02G26830, ORUFI07G08380, ORUFI05G23160, ORUFI04G17830, ORUFI04G19600, ORUFI10G07370, ORUFI02G26760, ORUFI03G39940, ORUFI01G13820, ORUFI03G04150, ORUFI08G23470, ORUFI06G03450, ORUFI03G27530, ORUFI02G09960, ORUFI11G22540, ORUFI06G25220, ORUFI04G15490,
ORUFI06G24280, ORUFI08G08530, ORUFI03G10260, ORUFI08G05840, ORUFI01G06140, ORUFI02G24910, ORUFI02G11720, ORUFI04G13810, ORUFI05G13430, ORUFI01G28670, ORUFI01G07880, ORUFI07G24180, ORUFI07G25740, ORUFI12G07890, ORUFI07G21400, ORUFI02G01310, ORUFI09G13850, ORUFI11G06810, ORUFI03G02200, ORUFI02G33380, EPlORUG00000002619, ORUFI01G27610, ORUFI03G36730, ORUFI03G36310, ORUFI01G16600,
ORUFI06G24920, ORUFI01G47900, ORUFI01G02530, ORUFI07G14180, ORUFI09G12520, ORUFI01G26110, ORUFI03G37560, ORUFI08G24090, ORUFI09G17620, EPlORUG00000000846, ORUFI05G03080, ORUFI03G24200, ORUFI11G12710, ORUFI01G35650, ORUFI03G03410, ORUFI06G06900, ORUFI12G10940, ORUFI12G17630, ORUFI12G07430, ORUFI03G18770
